Protein biosynthesis > organelle machinery > plastidial ribosome biogenesis > plastidial ribosome-associated proteins > ribosome biogenesis factor (PAC)
Lotus japonicus, MapMan bin assignment (MapMan store resource 543)

Identifier: 17.6.2.4.2
Parent bin: Protein biosynthesis > organelle machinery > plastidial ribosome biogenesis > plastidial ribosome-associated proteins

Genes assigned to this bin (1):
- lotjagi5g1v0163600
